Pathway: Circadian rhythm - plant - Quercus suber (cork oak)
KEGG pathway qsu04712
Organism: Quercus suber (cork oak) (Eukaryotes > Plants > Eudicots > Beech family)
The steps and any description are KEGG's general ones. This genome's genes are matched to them by orthology.
Class: Organismal Systems > Environmental adaptation

The circadian system is an endogenous rhythm with the period of about 24 hours to provide temporal organization of biological activity. In Arabidopsis the circadian oscillator at the core of this system is composed of the interlocked feedback loop formed by the major transcriptional factors CCA1 (circadian clock associated), LHY (late elongated hypocotyl) and TOC1 (timing of cab), a pseudo response regulator (PRR). The morning-expressed CCA1/LHY Myb transcription factors suppress TOC1 expression by binding to its promoter. Moreover, CCA1/LHY activates the expression of PRR7/9 in the morning and then PRR7/9 repress the transcription of CCA1/LHY during the rest of the day. By contrast, the evening-expressed TOC1 activates the expression of CCA1/LHY.

[Interactions and regulation (reference wiring, genes placed by orthology)]
* The complex of 111989006 [PHYB] + 111988490 [PIF3]/112000967 [PIF3] induces expression of 112036661 [LHY].
* 112036661 [LHY] represses expression of 112023030 [TOC1] and 112005667 [TCP21].
* 112023030 [TOC1] inhibits 112005667 [TCP21].
* 112023030 [TOC1] represses expression of 112019344 [GI].
* 111988490 [PIF3]/112000967 [PIF3] binds 111989006 [PHYB].
* 111988427 [ELF3]/112003864 [ELF3]/112039415 [ELF3] inhibits 111989006 [PHYB].
* 111989006 [PHYB] changes state to 111989006 [PHYB].
* 112015800 [PRR7] group (112015800 [PRR7], 111988659 [PRR7], 111993159 [PRR7], 112001907 [PRR7]) represses expression of 112036661 [LHY].
* 112004762 [PRR5]/112022513 [PRR5] represses expression of 112036661 [LHY].
* 111997674 [PHYA] changes state to 111997674 [PHYA].
* 111988490 [PIF3]/112000967 [PIF3] binds 111997674 [PHYA].
* 112030451 [CRY1]/112026344 [CRY2] inhibits the complex of 111993390 [RFWD2]/111997408 [RFWD2]/111999022 [RFWD2] + 111988427 [ELF3]/112003864 [ELF3]/112039415 [ELF3] and the complex of 111993390 [RFWD2]/111997408 [RFWD2]/111999022 [RFWD2] + 112003120 [SPA1_2]/111984494 [SPA1_2]/111982906 [SPA3_4].
* The complex of 111993390 [RFWD2]/111997408 [RFWD2]/111999022 [RFWD2] + 112003120 [SPA1_2]/111984494 [SPA1_2]/111982906 [SPA3_4] inhibits 112005193 [HY5]/112020306 [HY5] by ubiquitination.
* The complex of 111993390 [RFWD2]/111997408 [RFWD2]/111999022 [RFWD2] + 111988427 [ELF3]/112003864 [ELF3]/112039415 [ELF3] inhibits 112019344 [GI] by ubiquitination.
* 112019344 [GI] activates the complex of 112039694 [FKF1] + 112019344 [GI] and the complex of 112017148 [ZTL] + 112019344 [GI].
* 112019344 [GI] induces expression of 112016332 [CO].
* The complex of 112017148 [ZTL] + 112019344 [GI] inhibits 112023030 [TOC1] by ubiquitination.
* 112016332 [CO] induces expression of 112011172 [FT].

[Genes]
* 111989006: phytochrome B [K12121]
* 111997674: phytochrome A [K12120]
* 111988490: transcription factor PIF3-like [K12126]
* 112000967: transcription factor PIF3-like isoform X1 [K12126]
* 111988427: protein EARLY FLOWERING 3-like [K12125]
* 112003864: protein EARLY FLOWERING 3-like [K12125]
* 112039415: ELF3-like protein 2 [K12125]
* 112015800: two-component response regulator-like PRR37 [K12129]
* 111988659: two-component response regulator-like PRR37 isoform X1 [K12129]
* 111993159: two-component response regulator-like APRR7 isoform X1 [K12129]
* 112001907: two-component response regulator-like APRR7 [K12129]
* 112004762: two-component response regulator-like APRR9 isoform X1 [K12130]
* 112022513: two-component response regulator-like PRR95 isoform X1 [K12130]
* 112036661: protein LHY-like [K12133]
* 112034018: casein kinase II subunit alpha-2 [K03097; EC 2.7.11.1]
* 111983055: casein kinase II subunit alpha-like [K03097; EC 2.7.11.1]
* 112037053: LOW QUALITY PROTEIN: casein kinase II subunit alpha-2-like [K03097; EC 2.7.11.1]
* 112000671: casein kinase II subunit beta-1-like isoform X1 [K03115]
* 112002919: putative casein kinase II subunit beta-4 isoform X1 [K03115]
* 112022364: casein kinase II subunit beta-1 isoform X1 [K03115]
* 112005667: transcription factor TCP7-like [K16221]
* 112023030: two-component response regulator-like APRR1 [K12127]
* 112017148: adagio protein 1-like [K12115]
* 112019344: protein GIGANTEA [K12124]
* 111992239: chalcone synthase-like [K00660; EC 2.3.1.74]
* 112000526: chalcone synthase-like [K00660; EC 2.3.1.74]
* 112012479: chalcone synthase-like [K00660; EC 2.3.1.74]
* 112012481: chalcone synthase-like [K00660; EC 2.3.1.74]
* 112027584: chalcone synthase-like [K00660; EC 2.3.1.74]
* 111996007: chalcone synthase [K00660; EC 2.3.1.74]
* 112025740: chalcone synthase 1 [K00660; EC 2.3.1.74]
* 112030451: cryptochrome-1 isoform X1 [K12118]
* 112026344: cryptochrome-1 [K12119]
* 111993390: E3 ubiquitin-protein ligase COP1 [K10143; EC 2.3.2.27]
* 111997408: E3 ubiquitin-protein ligase COP1-like [K10143; EC 2.3.2.27]
* 111999022: WD repeat-containing protein RUP2 [K10143; EC 2.3.2.27]
* 112039694: adagio protein 3-like [K12116]
* 112016332: zinc finger protein CONSTANS-LIKE 2-like [K12135]
* 112011172: protein HEADING DATE 3A-like [K16223]
* 112003120: protein SUPPRESSOR OF PHYA-105 1-like [K16240]
* 111984494: protein SPA1-RELATED 2 [K16240]
* 111982906: protein SPA1-RELATED 3 isoform X1 [K26557]
* 112005193: transcription factor HY5 [K16241]
* 112020306: transcription factor HY5-like [K16241]
